A KEGG organism pathway
Organism: Verticillium dahliae (Eukaryotes > Fungi > Ascomycetes > Sordariomycetes)
Genes are placed on KEGG's reference pathway by orthology. The organism may not use every step.

Interactions and regulation (reference wiring, genes placed by orthology)
- Key: -> activation, -| inhibition, => induced expression, =| repressed expression, --- binding, -+- dissociation, ..> indirect effect, -/- lost interaction, ... state change.
- VDAG_05521 [HGS] --- VDAG_05623 [TSG101]
- VDAG_03006 [RAN] --- VDAG_10000 [XPO1]

Genes
- VDAG_09720: peptidyl-prolyl cis-trans isomerase ssp-1 [K09578; EC 5.2.1.8]
- VDAG_05847: transcription regulatory protein SNF5 [K11648]
- VDAG_00398: karyopherin [K15436]
- VDAG_01089: histone acetyltransferase GCN5 [K06062; EC 2.3.1.48]
- VDAG_00999: COM1 protein [K15183]
- VDAG_08363: transcription elongation factor spt-4 [K15171]
- VDAG_01211: transcription elongation factor SPT5 [K15172]
- VDAG_10000: exportin-1 [K14290]
- VDAG_03006: GTP-binding nuclear protein GSP1/Ran [K07936]
- VDAG_05521: vacuolar protein sorting-associated protein [K12182]
- VDAG_05623: ESCRT-I component [K12183]
- VDAG_00908: charged multivesicular body protein [K12195]
- VDAG_00168: vacuolar-sorting protein snf7 [K12194]
- VDAG_07596: pH-response regulator protein palA/RIM20 [K12200]
- VDAG_02171: vacuolar protein sorting-associated protein [K12196]

The pathway described above: Viral life cycle - HIV-1 - Verticillium dahliae
KEGG pathway vda03250
Class: Genetic Information Processing > Information processing in viruses
